S-(6-hydroxy-4-methylhexan-4-yl)-L-cysteinylglycine biosynthesis

Organism: Homo sapiens
Source: HumanCyc (gene list; steps from MetaCyc)
The source copy stores no step order; order and directions below are inferred from shared metabolites.

Identifier: PWY-8301
Synonyms: S-(6-hydroxy-4-methylhexan-4-yl)-L-cysteinylglycine biosynthesis,3-methyl-3-sulfanylhexan-1-ol-[Cys-Gly] biosynthesis; Cys-Gly-3M3SH biosynthesis
Pathway class: Sulfur-Containing Secondary Compound Biosynthesis
Expected taxonomic range: Primates

Reactions in order:
1. 3-(glutathion-S-yl)-3-methylhexan-1-ol [out] + ATP + H2O => 3-(glutathion-S-yl)-3-methylhexan-1-ol + ADP + phosphate + H+ (EC 7.6.2.3; RXN-19605)
2. 3-(glutathion-S-yl)-3-methylhexan-1-ol + H2O => S-(6-hydroxy-4-methylhexan-4-yl)-L-cysteinylglycine + L-glutamate (EC 3.4.19.13; RXN-19604)

Genes (3): ABCC1, GGT1, GGT5
